Organism: Dioscorea dumetorum
Source: MapMan bin assignment (PLAZA 5.0)

Genes assigned to this bin (21):
DDU004G0017 DDU027G0112 DDU049G0291 DDU145G0041 DDU272G0039 DDU274G0042 DDU282G0008 DDU336G0002 DDU410G0008 DDU477G0001 DDU498G0010 DDU544G0007 DDU550G0160 DDU550G0298 DDU556G1032 DDU556G1258 DDU585G0004 DDU600G0015 DDU739G0191 DDU860G0014 DDU879G0212

MapMan bin: RNA biosynthesis > transcriptional regulation > Homeobox  transcription factor superfamily > transcription factor (zf-HD)
Identifier: 15.5.3.12
Parent bin: RNA biosynthesis > transcriptional regulation > Homeobox  transcription factor superfamily
